A KEGG organism pathway
Organism: Salegentibacter sp. T436 (Prokaryotes > Bacteria > Bacteroidota > Salegentibacter)
Derived from the reference map by orthology, which does not show that the pathway is active here.
Only part of this genome's gene assignments is listed here.

Reactions
  Benzamide => Benzoate. Benzamide + H2O <=> Benzoate + Ammonia (R05590, EC 3.5.1.4). Catalysed by amidase: AO058_15545.

Name of this pathway: Aminobenzoate degradation - Salegentibacter sp. T436
KEGG pathway salt00627
Class: Metabolism > Xenobiotics biodegradation and metabolism
